MapMan bin: Cell cycle organisation > mitosis and meiosis > meiotic recombination > meiotic exit > meiotic exit regulator (MS5/TDM1)
Species: Miscanthus sinensis
Database: MapMan bin assignment (PLAZA 5.0)
Identifier: 13.3.5.6.1
Parent bin: Cell cycle organisation > mitosis and meiosis > meiotic recombination > meiotic exit

Genes assigned to this bin (3):
- Misin03G233900
- MisinT085800
- Misin04G261900
